Organism: Paenibacillus antarcticus. Proteins placed by automatic annotation (unreviewed entries).

Member: 3-hydroxyacyl-CoA dehydrogenase (EC 1.1.1.35). Genes: PBAT_18035 (A0A162KC10)
  a (3S)-3-hydroxyacyl-CoA + NAD(+) = a 3-oxoacyl-CoA + NADH + H(+) [RHEA:22432]

Pathway: fatty acid beta-oxidation (lipid metabolism) in Paenibacillus antarcticus.
